Glycerophospholipid metabolism - Sediminibacillus dalangtanensis
KEGG pathway sedd00564
Organism: Sediminibacillus dalangtanensis (Prokaryotes > Bacteria > Bacilli > Sediminibacillus)
The steps and any description are KEGG's general ones. This genome's genes are matched to them by orthology.
Class: Metabolism > Lipid metabolism

Reactions
* Phosphatidate => CDP-diacylglycerol. CTP + Phosphatidate <=> Diphosphate + CDP-diacylglycerol (R01799, EC 2.7.7.41). Catalysed by phosphatidate cytidylyltransferase: ERJ70_09085.
* 1,2-Diacyl-sn-glycerol => Phosphatidate. ATP + 1,2-Diacyl-sn-glycerol <=> ADP + Phosphatidate (R02240, EC 2.7.1.107). Catalysed by diacylglycerol kinase (ATP): ERJ70_02245.
* sn-Glycero-3-phosphocholine => sn-Glycerol 3-phosphate + Choline. sn-Glycero-3-phosphocholine + H2O <=> Choline + sn-Glycerol 3-phosphate (R01030, EC 3.1.4.46). Catalysed by glycerophosphoryl diester phosphodiesterase: ERJ70_10715, ERJ70_16300.
* sn-Glycerol 3-phosphate <=> Glycerone phosphate. sn-Glycerol 3-phosphate + NAD+ <=> Glycerone phosphate + NADH + H+ (R00842, EC 1.1.1.94). Catalysed by glycerol-3-phosphate dehydrogenase (NAD(P)+): ERJ70_10345.
* 1-Acyl-sn-glycerol 3-phosphate => Phosphatidate. Phosphatidate + CoA <=> 1-Acyl-sn-glycerol 3-phosphate + Acyl-CoA (R02241, EC 2.3.1.51). Catalysed by 1-acyl-sn-glycerol-3-phosphate acyltransferase: ERJ70_10380.
* Glycerone phosphate => sn-Glycerol 1-phosphate. sn-Glycerol 1-phosphate + NAD+ <=> Glycerone phosphate + NADH + H+ (R05679, EC 1.1.1.261). Catalysed by glycerol-1-phosphate dehydrogenase [NAD(P)+]: ERJ70_01145.
* sn-Glycerol 1-phosphate => Heptaprenylglyceryl phosphate. sn-Glycerol 1-phosphate + all-trans-Heptaprenyl diphosphate <=> Heptaprenylglyceryl phosphate + Diphosphate (R12699, EC 2.5.1.-). Catalysed by heptaprenylglyceryl phosphate synthase: ERJ70_02190.
* Heptaprenylglycerol => Diacetylheptaprenylglycerol. Heptaprenylglycerol + 2 Acetyl-CoA <=> Diacetylheptaprenylglycerol + 2 CoA (R12701, EC 2.3.1.-). Catalysed by heptaprenylglycerol acetyltransferase: ERJ70_14210.
* Glycerone phosphate => sn-Glycerol 1-phosphate. sn-Glycerol 1-phosphate + NADP+ <=> Glycerone phosphate + NADPH + H+ (R05680, EC 1.1.1.261). Catalysed by glycerol-1-phosphate dehydrogenase [NAD(P)+]: ERJ70_01145.
* sn-Glycerol 3-phosphate <=> Glycerone phosphate. sn-Glycerol 3-phosphate + NADP+ <=> Glycerone phosphate + NADPH + H+ (R00844, EC 1.1.1.94). Catalysed by glycerol-3-phosphate dehydrogenase (NAD(P)+): ERJ70_10345.
* sn-Glycerol 3-phosphate <=> Glycerone phosphate. sn-Glycerol 3-phosphate + FAD <=> Glycerone phosphate + FADH2 (R00848, EC 1.1.5.3). Catalysed by glycerol-3-phosphate dehydrogenase: ERJ70_14190.
* sn-Glycerol 3-phosphate => CDP-glycerol. CTP + sn-Glycerol 3-phosphate <=> Diphosphate + CDP-glycerol (R00856, EC 2.7.7.39). Catalysed by glycerol-3-phosphate cytidylyltransferase: tagD (ERJ70_16905).
* sn-Glycerol 3-phosphate => 1-Acyl-sn-glycerol 3-phosphate. Acyl phosphate + sn-Glycerol 3-phosphate <=> 1-Acyl-sn-glycerol 3-phosphate + Orthophosphate (R12241, EC 2.3.1.275). Catalysed by acyl phosphate:glycerol-3-phosphate acyltransferase: plsY (ERJ70_09540).
* sn-Glycero-3-phosphoethanolamine => Ethanolamine + sn-Glycerol 3-phosphate. sn-Glycero-3-phosphoethanolamine + H2O <=> Ethanolamine + sn-Glycerol 3-phosphate (R01470, EC 3.1.4.46). Catalysed by glycerophosphoryl diester phosphodiesterase: ERJ70_10715, ERJ70_16300.
* CDP-diacylglycerol => Phosphatidylglycerophosphate. CDP-diacylglycerol + sn-Glycerol 3-phosphate <=> CMP + Phosphatidylglycerophosphate (R01801, EC 2.7.8.5). Catalysed by CDP-diacylglycerol---glycerol-3-phosphate 3-phosphatidyltransferase: pgsA (ERJ70_09270).
* Phosphatidylglycerophosphate => Phosphatidylglycerol. Phosphatidylglycerophosphate + H2O <=> Phosphatidylglycerol + Orthophosphate (R02029, EC 3.1.3.27). Catalysed by phosphatidylglycerophosphatase: ERJ70_11695.
* Phosphatidylglycerol => Cardiolipin. 2 Phosphatidylglycerol <=> Cardiolipin + Glycerol (R07390, EC 2.7.8.-). Catalysed by cardiolipin synthase A/B: cls (ERJ70_17685).
